Organism: Ardeotis kori. Proteins placed by automatic annotation (unreviewed entries).

Member: dihydropyrimidine dehydrogenase (NADP(+)) (EC 1.3.1.2). Genes: Dpyd (ARDKOR_R05951, A0A7K8KMG8)
  5,6-dihydrouracil + NADP(+) = uracil + NADPH + H(+) [RHEA:18093]
  5,6-dihydrothymine + NADP(+) = thymine + NADPH + H(+) [RHEA:58284]

Pathway: beta-alanine biosynthesis (amino-acid biosynthesis) in Ardeotis kori.
